Organism: Trichinella murrelli. Proteins placed by automatic annotation (unreviewed entries).

Sub-pathway: N-acetyl-alpha-D-glucosamine 1-phosphate from alpha-D-glucosamine 6-phosphate (route I)
Step 1 of 2: glucosamine-phosphate N-acetyltransferase (EC 2.3.1.4). Genes: T05_12012 (A0A0V0U6G0)
  D-glucosamine 6-phosphate + acetyl-CoA = N-acetyl-D-glucosamine 6-phosphate + CoA + H(+) [RHEA:10292]
Step 2 of 2: phosphoacetylglucosamine mutase (EC 5.4.2.3). Genes: Pgm3 (T05_8401, A0A0V0TQV5)
  N-acetyl-alpha-D-glucosamine 1-phosphate = N-acetyl-D-glucosamine 6-phosphate [RHEA:23804]

Sub-pathway: alpha-D-glucosamine 6-phosphate from D-fructose 6-phosphate
Step 1 of 1: glutamine--fructose-6-phosphate transaminase (isomerizing) (EC 2.6.1.16). Genes: Gfpt1 (T05_13092, A0A0V0UGA3)
  D-fructose 6-phosphate + L-glutamine = D-glucosamine 6-phosphate + L-glutamate [RHEA:13237]

Pathway: UDP-N-acetyl-alpha-D-glucosamine biosynthesis (nucleotide-sugar biosynthesis) in Trichinella murrelli.
